Organism: Catharanthus roseus
Source: CroseusCyc enzyme list, placed on PMN pathways by enzyme name (computationally predicted pathway/genome database)
The source copy stores no step order; order and directions below are inferred from shared metabolites.

Reactions in order:
1. ATP + L-aspartate + ammonium => diphosphate + AMP + L-asparagine + H+ (EC 6.3.1.1)
   enzyme: asparagine synthetase, encoded by CRO_114401, CRO_116694, CRO_120003
2. ATP + L-aspartate + L-glutamine + H2O => AMP + diphosphate + L-asparagine + L-glutamate + H+ (EC 6.3.5.4)
   enzyme: L-aspartate:L-glutamine amido-ligase (AMP-forming), encoded by CRO_114401, CRO_116694, CRO_120003

Genes (3): CRO_114401, CRO_116694, CRO_120003

This is the pathway superpathway of L-asparagine biosynthesis

Identifier: PWY0-1325
Pathway class: L-asparagine Biosynthesis
Sub-pathways: L-asparagine biosynthesis II; L-asparagine biosynthesis I
Evidence in the reference record: computational

Summary (from the reference record of this pathway):
L-asparagine is synthesized in Escherichia coli from L-aspartate by either of two reactions, utilizing either L-glutamine or ammonia as the amino group donor. Both reactions are ATP driven and yield AMP and pyrophosphate.

The first reaction is catalyzed only by asparagine synthetase B, while the second reaction is catalyzed by both asparagine synthetase A and asparagine synthetase B,

Null mutations in both encoding genes, asnA and asnB, result in asparagine auxotrophy, as does a null mutation only in asnB under conditions of ammonia-limited growth. A null mutation only in asnA has no observable phenotype.

The only known role of asparagine in the metabolism of Escherichia coli is as a constituent of protein.

Review: Reitzer, L. (2004) "Biosynthesis of Glutamate, Aspartate, Asparagine, L-Alanine, and D-Alanine." EcoSal 3.6.1.3 [ECOSAL].
